One subsystem of EMBL GEMs Gemmatimonas phototrophica AP64, a genome-scale metabolic model of Gemmatimonas phototrophica AP64: 9 reactions and 6 genes.
The model file names no subsystems; reactions are grouped by the subsystem or pathway that their identifiers have in BiGG, VMH, KEGG or MetaCyc, so a group may be only a fragment of its pathway.

reaction | equation | compartment | EC | gene rule | PMID
Glucose 6-phosphate dehydrogenase | D-Glucose 6-phosphate + Nicotinamide adenine dinucleotide phosphate <-> 6-phospho-D-glucono-1,5-lactone + H+ + Nicotinamide adenine dinucleotide phosphate - reduced | cytosol | 1.1.1.49 | - | -
6-phosphogluconolactonase | 6-phospho-D-glucono-1,5-lactone + H2O -> 6-Phospho-D-gluconate + H+ | cytosol | 3.1.1.31 | WP_053334213.1 | -
Ribose-5-phosphate isomerase | Alpha-D-Ribose 5-phosphate <-> D-Ribulose 5-phosphate | cytosol | 5.3.1.6 | WP_026850458.1 | -
Ribulose 5-phosphate 3-epimerase | D-Ribulose 5-phosphate <-> D-Xylulose 5-phosphate | cytosol | 5.1.3.1 | WP_026850152.1 | -
Transketolase | Alpha-D-Ribose 5-phosphate + D-Xylulose 5-phosphate <-> Glyceraldehyde 3-phosphate + Sedoheptulose 7-phosphate | cytosol | 2.2.1.1 | WP_026850929.1 | -
Transaldolase | Glyceraldehyde 3-phosphate + Sedoheptulose 7-phosphate <-> D-Erythrose 4-phosphate + D-Fructose 6-phosphate | cytosol | 2.2.1.2 | WP_026850286.1 | -
Transketolase | D-Erythrose 4-phosphate + D-Xylulose 5-phosphate <-> D-Fructose 6-phosphate + Glyceraldehyde 3-phosphate | cytosol | 2.2.1.1 | WP_026850929.1 | -
Phosphofructokinase (s7p) | ATP + Sedoheptulose 7-phosphate -> ADP + H+ + Sedoheptulose 1,7-bisphosphate | cytosol | 2.7.1.11 | - | -
Sedoheptulose-bisphosphatase | H2O + Sedoheptulose 1,7-bisphosphate -> Phosphate + Sedoheptulose 7-phosphate | cytosol | 3.1.3.37 | WP_026850538.1 | -

Subsystem: Pentose phosphate pathway